Protein export - Spiroplasma gladiatoris
KEGG pathway sgq03060
Organism: Spiroplasma gladiatoris (Prokaryotes > Bacteria > Mycoplasmatota > Spiroplasma)
Derived from the reference map by orthology, which does not show that the pathway is active here.
Only part of this genome's gene assignments is listed here.
Class: Genetic Information Processing > Folding, sorting and degradation

Genes
* secA (SGLAD_v1c00830): preprotein translocase subunit SecA [K03070; EC 7.4.2.8]
* secG (SGLAD_v1c00990): preprotein translocase subunit SecG [K03075]
* secY (SGLAD_v1c09210): preprotein translocase subunit SecY [K03076]
* lsp (SGLAD_v1c07310): signal peptidase II [K03101; EC 3.4.23.36]
* ffh (SGLAD_v1c03240): signal recognition particle subunit SRP54 [K03106; EC 3.6.5.4]
* ftsY (SGLAD_v1c07990): fused signal recognition particle receptor [K03110]
* yidC (SGLAD_v1c10240): YidC/Oxa1 family membrane protein insertase [K03217]
* secDF (SGLAD_v1c04400): SecD/SecF fusion protein [K12257]
